Organism: Schrenkiella parvula
Source: MapMan bin assignment (PLAZA 5.0)

Subgroup 1 (2):
Sp2g18980, Sp6g30070

Regulatory substrate adaptor of SCF ubiquitin ligase (1):
Sp1g20830

MapMan bin: Secondary metabolism > phenolics > flavonoid biosynthesis > chalcones > chalcone synthase activity
Identifier: 9.2.2.2.1
Parent bin: Secondary metabolism > phenolics > flavonoid biosynthesis > chalcones
Child terms with annotated genes: Secondary metabolism > phenolics > flavonoid biosynthesis > chalcones > chalcone synthase activity > chalcone synthase (CHS) (2); Secondary metabolism > phenolics > flavonoid biosynthesis > chalcones > chalcone synthase activity > regulatory substrate adaptor of SCF ubiquitin ligase (KFB-CHS) (1)
